Organism: Mus musculus
Source: Rat Genome Database disease ontology annotations
Evidence codes: ISO sequence orthology

Genes annotated directly (1):
- Gldn (gliomedin): ISO from OMIM; ISO from ClinVar PMID:25741868

Disease: lethal congenital contracture syndrome 11
A lethal congenital contracture syndrome characterized by multiple flexion and extension joint contractures resulting from reduced or absent fetal movements that has material basis in homozygous or compound heterozygous mutation in the GLDN gene on chromosome 15q21.
Identifier: DOID:0061267
Synonyms: LCCS11; lethal congenital contracture arthrogryposis-11
Parent terms: is a lethal congenital contracture syndrome
